# Cornified envelope formation - Nonomuraea gerenzanensis
KEGG pathway ngn04382
Organism: Nonomuraea gerenzanensis (Prokaryotes > Bacteria > Actinomycetota > Nonomuraea)
Projected from a reference pathway through KEGG orthologs, so not all of it need apply to this organism.
Only part of this genome's gene assignments is listed here.
Class: Organismal Systems > Development and regeneration

Genes
LCN96_42690: ricin-type beta-trefoil lectin domain protein [K01201; EC 3.2.1.45]
LCN96_14725: aromatic amino acid ammonia-lyase [K01745; EC 4.3.1.3]
